Clusters of the STRING functional association network
Organism: Helianthus annuus

Cysteine formation from homocysteine, and S-methyltransferase activity: HMT-1, SAHH2, METE2, A0A251SRH7, A0A251T798, HMT-2, CYSK, MTO1, SMTA, A0A251U8U5, A0A251UD42, CAS1-2, MEGL, CBL, A0A251UW38, A0A251V2K7, A0A251VNH1, HOG1
S-methyltransferase activity, and Adenosylhomocysteinase-like: HMT-1, SAHH2, METE2, A0A251SRH7, A0A251T798, HMT-2, CYSK, MTO1, SMTA, A0A251U8U5, A0A251UD42, HOG1
S-methyltransferase activity, and Adenosylhomocysteinase-like: HMT-1, SAHH2, METE2, MTO1, SMTA, A0A251UD42, HOG1
Mixed, incl. Cobalamin-independent synthase, N-terminal domain, and S-adenosylmethionine synthetase: A0A251RL13, A0A251S234, A0A251SP43, A0A251T9G3, A0A251TKA9, A0A251TTS0, A0A251TVD6, A0A251U2Q6, A0A251V926, A0A251VJ72, A0A251VRT3
Mixed, incl. Cobalamin-independent synthase, N-terminal domain, and Cystathionine gamma-synthase 1/2: A0A251RL13, A0A251T9G3, A0A251TTS0, A0A251U2Q6, A0A251V926, A0A251VJ72
Methionine-oxo-acid transaminase activity, and S-adenosylmethionine synthetase, N-terminal: A0A251RW65, A0A251S327, A0A251SRZ8, A0A251UN16, METK3, METK3-2
Amino acid salvage: MTND1, A0A251T281, A0A251TBF0, A0A251TE11, ATMTN1, ATMTK, MTBC1, A0A251URB8, A0A251VNF7, MTNA
L-methionine salvage from S-adenosylmethionine: A0A251T281, ATMTK, A0A251URB8, A0A251VNF7, MTNA
Sulfate assimilation, and Phosphoadenosine phosphosulphate reductase: A0A251RUR5, A0A251RZE0, APR2, A0A251S0J0, KAPS, APR1, A0A251SDL6, A0A251SER0, SIR1, SOX, A0A251SL57, A0A251STR7, A0A251SU19, A0A251SU29, A0A251T5A7, A0A251T654, APK, APS1, GLX2-3, A0A251TYT5, A0A251UDP8, A0A251UJM5, A0A251UJR4, AKN2, APR3, A0A251VE46, A0A251VMB8
Sulfate assimilation, and Phosphoadenosine phosphosulphate reductase: A0A251RUR5, A0A251RZE0, APR2, A0A251S0J0, KAPS, APR1, A0A251SER0, SIR1, SOX, A0A251SL57, A0A251STR7, A0A251SU19, A0A251T5A7, APK, APS1, GLX2-3, A0A251UDP8, A0A251UJM5, A0A251UJR4, AKN2, APR3
Adenylylsulfate kinase activity: A0A251RZE0, KAPS, APR1, A0A251SER0, A0A251SU19, A0A251T5A7, APK, APS1, A0A251UJM5, AKN2
Adenylylsulfate kinase activity: APR1, A0A251SU19, A0A251T5A7, APS1, A0A251UJM5
Sulfide oxidation, and Sulfate reduction: APR2, SIR1, A0A251UDP8, A0A251UJR4, APR3
Phenylalanine, tyrosine and tryptophan biosynthesis, and Tautomerase/MIF superfamily: A0A251RMP4, A0A251RRC9, A0A251RS33, A0A251RVY1, A0A251RY49, A0A251RZT0, AROA, PAT, A0A251SCU0, AROC, ADT2, A0A251SEQ5, A0A251SJK7, PD1, SKL1, A0A251SLD1, A0A251SNC3, A0A251SRX6, A0A251STU6, A0A251TE68, A0A251TKX9, A0A251TQS3, A0A251TU44, AROC1, A0A251TVX9, ATAAT, A0A251TXX6, A0A251TZK6, ATCM2, ADT6, CM1, AROA1, A0A251V4S1, A0A251VJ14, ADT1-2, A0A251VRV6, PKL
Phenylalanine, tyrosine and tryptophan biosynthesis, and Tautomerase/MIF superfamily: A0A251RMP4, A0A251RRC9, A0A251RS33, A0A251RY49, A0A251RZT0, AROA, PAT, A0A251SCU0, AROC, ADT2, A0A251SEQ5, A0A251SJK7, PD1, SKL1, A0A251SLD1, A0A251SNC3, A0A251SRX6, A0A251TE68, A0A251TKX9, A0A251TQS3, A0A251TU44, AROC1, A0A251TVX9, ATAAT, ATCM2, ADT6, CM1, AROA1, A0A251V4S1, A0A251VJ14, ADT1-2, A0A251VRV6
Aromatic amino acid biosynthesis, and L-aspartate:2-oxoglutarate aminotransferase activity: A0A251RRC9, A0A251RS33, AROA, PAT, A0A251SCU0, AROC, ADT2, A0A251SEQ5, A0A251SJK7, PD1, SKL1, A0A251SLD1, A0A251TKX9, A0A251TU44, AROC1, ATAAT, ATCM2, ADT6, CM1, AROA1, A0A251V4S1, A0A251VJ14, ADT1-2, A0A251VRV6
Mixed, incl. Phenylalanine biosynthesis, and Chorismate mutase activity: A0A251RRC9, A0A251RS33, PAT, A0A251SCU0, AROC, ADT2, A0A251SEQ5, PD1, A0A251SLD1, A0A251TKX9, A0A251TU44, ATAAT, ATCM2, CM1, A0A251V4S1, A0A251VJ14, ADT1-2, A0A251VRV6
Mixed, incl. Phenylalanine biosynthesis, and Prephenate dehydrogenase: A0A251RRC9, A0A251RS33, PAT, A0A251SCU0, ADT2, A0A251SEQ5, A0A251SLD1, ATAAT, CM1, A0A251V4S1, ADT1-2, A0A251VRV6
Glutamate-prephenate aminotransferase activity, and Phenylalanine biosynthesis: PAT, ADT2, A0A251SEQ5, A0A251SLD1, ATAAT, ADT1-2
Enolpyruvate transferase domain, and Chorismate synthase: AROA, A0A251SJK7, SKL1, AROC1, AROA1
Tautomerase/MIF superfamily, and Tyrosine/nicotianamine aminotransferase: A0A251RMP4, A0A251RZT0, A0A251SNC3, A0A251SRX6, A0A251TQS3
Chorismate biosynthetic process: A0A251RZF5, SK, A0A251SDY5, A0A251SG10, A0A251SLV2, A0A251SU60, A0A251SUS1, A0A251SUT8, DHQS, AROF, A0A251TVZ3, A0A251TZC5, A0A251U9Z8, A0A251UN47, A0A251UPJ5, A0A251UPK5, A0A251URC6, AROF-2, A0A251V236, A0A251V834, AROG, A0A251VFR9
Chorismate biosynthetic process: A0A251RZF5, SK, A0A251SG10, A0A251SLV2, A0A251SU60, A0A251SUT8, DHQS, AROF, A0A251TVZ3, A0A251U9Z8, A0A251UPK5, A0A251URC6, AROF-2, A0A251V236, A0A251V834, AROG, A0A251VFR9
Chorismate biosynthetic process: A0A251RZF5, SK, A0A251SU60, A0A251SUT8, DHQS, A0A251TVZ3, A0A251U9Z8, A0A251URC6, AROF-2, A0A251V236, A0A251V834, AROG
Shikimate kinase activity, and Shikimate metabolic process: A0A251RZF5, SK, A0A251SU60, DHQS, A0A251TVZ3, A0A251U9Z8, A0A251V236
Mixed, incl. TRM13/UPF0224 family, U11-48K-like CHHC zinc finger domain, and PUA domain superfamily: A0A251SBI0, A0A251SDU0, A0A251V8S9, A0A251VHF9, A0A251VLJ4
Purine metabolism: A0A251RNK4, A0A251RPV3, A0A251RRJ3, NDK2, A0A251RVI1, APT5, A0A251RYU5, SURE, A0A251RZM2, TSO2, PURA1, RIR1, IMDH2, A0A251SGR0, A0A251SH43, RIR2, A0A251SKB2, ADK2, GUAA, A0A251SQN0, ADK, AMPD, A0A251SSQ4, A0A251SWD7, RNR2, A0A251T0C6, HGPT, A0A251T826, NDKA, A0A251TCQ9, A0A251TG94, FAC1, A0A251TLC2, A0A251TPZ7, A0A251TU00, A0A251TV97, R1, APT1, A0A251U3H9, A0A251U4N9, ADK-2, A0A251UD73, A0A251UGD3, PURA, A0A251UI18, A0A251UIY6, A0A251UME2, A0A251UP04, KAD4, A0A251UYZ9, A0A251V769, KAD2, A0A251VFX7, 5NT3A, A0A251VIF3, APT4, APT2, A0A251VJ92, A0A251VJL5, NDK
Purine nucleoside monophosphate biosynthetic process, and Survival protein SurE: A0A251RNK4, A0A251RPV3, A0A251RYU5, SURE, A0A251RZM2, PURA1, IMDH2, A0A251SKB2, ADK2, GUAA, ADK, AMPD, A0A251SSQ4, A0A251SWD7, A0A251T0C6, HGPT, FAC1, A0A251TPZ7, A0A251TU00, APT1, A0A251U3H9, ADK-2, A0A251UD73, A0A251UGD3, PURA, KAD4, A0A251UYZ9, A0A251VFX7, 5NT3A, APT2, A0A251VJ92
Purine nucleoside monophosphate biosynthetic process, and Survival protein SurE: A0A251RNK4, A0A251RYU5, SURE, A0A251RZM2, PURA1, IMDH2, A0A251SKB2, ADK2, GUAA, AMPD, A0A251SSQ4, A0A251SWD7, A0A251T0C6, HGPT, FAC1, A0A251TPZ7, APT1, A0A251U3H9, ADK-2, A0A251UD73, A0A251UGD3, PURA, A0A251UYZ9, 5NT3A, APT2
Purine biosynthesis, and Survival protein SurE: A0A251RYU5, SURE, PURA1, IMDH2, GUAA, AMPD, A0A251SSQ4, A0A251SWD7, A0A251T0C6, HGPT, FAC1, A0A251TPZ7, A0A251UD73, A0A251UGD3, PURA, A0A251UYZ9
GMP biosynthesis: IMDH2, GUAA, A0A251SWD7, A0A251T0C6, A0A251UGD3
Adenylosuccinate synthetase, and MGS-like domain: PURA1, AMPD, A0A251SSQ4, A0A251UD73, PURA
Purine nucleotide salvage: A0A251RNK4, A0A251SKB2, ADK2, APT1, APT2
Purine metabolism: A0A251RRJ3, NDK2, A0A251RVI1, APT5, TSO2, RIR1, A0A251SGR0, A0A251SH43, RIR2, A0A251SQN0, RNR2, A0A251T826, NDKA, A0A251TCQ9, A0A251TG94, A0A251TLC2, A0A251TV97, R1, A0A251U4N9, A0A251UI18, A0A251UIY6, A0A251UME2, A0A251UP04, A0A251V769, KAD2, A0A251VIF3, APT4, A0A251VJL5, NDK
Mixed, incl. CTP synthase, and Guanylate kinase: NDK2, A0A251RVI1, APT5, A0A251SGR0, A0A251SQN0, A0A251T826, A0A251TCQ9, A0A251TG94, A0A251TLC2, A0A251U4N9, A0A251UI18, A0A251UME2, A0A251UP04, A0A251V769, A0A251VIF3, A0A251VJL5, NDK
GTP phosphohydrolase activity, and CTP synthase: A0A251RVI1, A0A251SQN0, A0A251T826, A0A251TG94, A0A251VIF3, A0A251VJL5
Guanylate kinase: APT5, A0A251TLC2, A0A251U4N9, A0A251UI18, A0A251UME2
Ribonucleoside-diphosphate reductase activity, and AAA domain: A0A251RRJ3, TSO2, RIR1, A0A251SH43, RIR2, RNR2, NDKA, A0A251TV97, R1, KAD2
Ribonucleoside-diphosphate reductase activity: TSO2, RIR1, RIR2, RNR2, R1
Pyrimidine nucleotide biosynthetic process, and Pyrimidine nucleoside metabolic process: UKL5, PYR6, A0A251S5D7, TTC5, A0A251S916, A0A251SBZ0, A0A251SDE1, ATUK, A0A251SN31, A0A251SQG9, A0A251SQT3, A0A251SQY5, A0A251STW1, A0A251SUX7, DRTS, KCY, A0A251T6L6, KITH, A0A251T811, A0A251T963, A0A251T9K8, A0A251TBY6, URH1, A0A251TFV7, A0A251TLC8, A0A251TM91, A0A251TMR8, CDA1, A0A251TTE5, A0A251U2K0, A0A251U2R5, A0A251U2U2, A0A251U5B0, DUT, UKL2, A0A251UG16, UPP, A0A251UKL1, A0A251UNM4, A0A251USU3, A0A251USX5, KCY3, A0A251UZN3, A0A251V1R4, A0A251V2X8, A0A251V3C6, A0A251V3H0, A0A251V4F2, A0A251V5G6, THY-1, A0A251V8C1, A0A251VB88, ATNDT1, UMPS, A0A251VRU1
